Cysteine and methionine metabolism - Candidatus Atelocyanobacterium thalassa
KEGG pathway cyu00270
Organism: Candidatus Atelocyanobacterium thalassa (Prokaryotes > Bacteria > Cyanobacteriota > Atelocyanobacterium)
Genes are placed on KEGG's reference pathway by orthology. The organism may not use every step.
Class: Metabolism > Amino acid metabolism

Cysteine biosynthesis, serine => cysteine (module M00021, complete in this genome)
Step 1: L-Serine <=> O-Acetyl-L-serine. L-Serine + Acetyl-CoA <=> O-Acetyl-L-serine + CoA (R00586, EC 2.3.1.30). Catalysed by serine O-acetyltransferase: UCYN_07710.
Step 2: O-Acetyl-L-serine + Hydrogen sulfide => L-Cysteine. O-Acetyl-L-serine + Hydrogen sulfide <=> L-Cysteine + Acetate (R00897, EC 2.5.1.47). Catalysed by cysteine synthase: UCYN_02390, UCYN_11830.

Methionine biosynthesis, aspartate => homoserine => methionine (module M00017, partly present)
Step 1: L-Aspartate => 4-Phospho-L-aspartate. ATP + L-Aspartate <=> ADP + 4-Phospho-L-aspartate (R00480, EC 2.7.2.4). Catalysed by aspartate kinase: UCYN_09130.
Step 2: 4-Phospho-L-aspartate => L-Aspartate 4-semialdehyde. L-Aspartate 4-semialdehyde + Orthophosphate + NADP+ <=> 4-Phospho-L-aspartate + NADPH + H+ (R02291, EC 1.2.1.11). Catalysed by aspartate-semialdehyde dehydrogenase: UCYN_00340.
Step 3: L-Aspartate 4-semialdehyde <=> L-Homoserine. L-Homoserine + NAD+ <=> L-Aspartate 4-semialdehyde + NADH + H+ (R01773, EC 1.1.1.3). Catalysed by homoserine dehydrogenase: UCYN_03990. Alternatively: L-Homoserine + NADP+ <=> L-Aspartate 4-semialdehyde + NADPH + H+ (R01775, EC 1.1.1.3). Catalysed by homoserine dehydrogenase: UCYN_03990.
Step 4: L-Homoserine <=> O-Succinyl-L-homoserine. Reaction R01777. No gene is listed for this step.
Step 5: O-Succinyl-L-homoserine => L-Cystathionine. Reaction R03260. No gene is listed for this step.
Step 6: From the product of step 3: L-Homoserine => O-Phospho-L-homoserine. ATP + L-Homoserine <=> ADP + O-Phospho-L-homoserine (R01771, EC 2.7.1.39). Catalysed by homoserine kinase: UCYN_09070.
Step 7: O-Phospho-L-homoserine => L-Cystathionine. Reaction R13363. No gene is listed for this step.
Step 8: L-Cystathionine => L-Homocysteine. Reaction R01286. No gene is listed for this step.
Step 9: L-Homocysteine => L-Methionine. Reaction R00946 or R04405. No gene is listed for this step.

Methionine degradation (module M00035, partly present)
Step 1: L-Methionine => S-Adenosyl-L-methionine. Orthophosphate + Diphosphate + S-Adenosyl-L-methionine <=> ATP + L-Methionine + H2O (R00177, EC 2.5.1.6). Catalysed by S-adenosylmethionine synthetase: UCYN_06940.
Step 2: S-Adenosyl-L-methionine => S-Adenosyl-L-homocysteine. S-Adenosyl-L-methionine + DNA cytosine <=> S-Adenosyl-L-homocysteine + 5-Methylcytosine in DNA (R04858, EC 2.1.1.37). Catalysed by DNA (cytosine-5)-methyltransferase 1: UCYN_02710.
Step 3: S-Adenosyl-L-homocysteine => L-Homocysteine. Reaction R00192. No gene is listed for this step.
Step 4: L-Serine + L-Homocysteine => L-Cystathionine. Reaction R01290. No gene is listed for this step.

Further reactions
S-Adenosylmethioninamine => 5'-Methylthioadenosine. S-Adenosylmethioninamine + Putrescine <=> 5'-Methylthioadenosine + Spermidine (R01920, EC 2.5.1.16). Catalysed by spermidine synthase: UCYN_05660.
5'-Methylthioadenosine => S-Methyl-5-thio-D-ribose 1-phosphate. 5'-Methylthioadenosine + Orthophosphate <=> Adenine + S-Methyl-5-thio-D-ribose 1-phosphate (R01402, EC 2.4.2.28). Catalysed by purine-nucleoside/S-methyl-5'-thioadenosine phosphorylase / adenosine deaminase: UCYN_04180.
gamma-L-Glutamyl-L-2-aminobutyrate => Ophthalmate. ATP + gamma-L-Glutamyl-L-2-aminobutyrate + Glycine <=> ADP + Orthophosphate + Ophthalmate (R10994, EC 6.3.2.3). Catalysed by glutathione synthase: UCYN_09640.
3-Sulfino-L-alanine => 3-Sulfinylpyruvate. 3-Sulfino-L-alanine + 2-Oxoglutarate <=> 3-Sulfinylpyruvate + L-Glutamate (R02619, EC 2.6.1.1). Catalysed by aspartate aminotransferase: UCYN_01480.
L-Cysteine <=> Mercaptopyruvate. L-Cysteine + 2-Oxoglutarate <=> Mercaptopyruvate + Glutamate (R00896, EC 2.6.1.1). Catalysed by aspartate aminotransferase: UCYN_01480.
L-Cysteate <=> 3-Sulfopyruvate. L-Cysteate + 2-Oxoglutarate <=> 3-Sulfopyruvate + L-Glutamate (R02433, EC 2.6.1.1). Catalysed by aspartate aminotransferase: UCYN_01480.
3-Phosphonooxypyruvate <=> 3-Phospho-D-glycerate. 3-Phospho-D-glycerate + NAD+ <=> 3-Phosphonooxypyruvate + NADH + H+ (R01513, EC 1.1.1.95). Catalysed by D-3-phosphoglycerate dehydrogenase / 2-oxoglutarate reductase: UCYN_12720.
O-Phospho-L-serine => L-Cysteine. O-Phospho-L-serine + Hydrogen sulfide <=> L-Cysteine + Orthophosphate (R07274, EC 2.5.1.47). Catalysed by cysteine synthase: UCYN_02390, UCYN_11830.

Modules complete in this genome
Cysteine biosynthesis, serine => cysteine (M00021)
